DNA replication in Perca flavescens

Class: Genetic information processing. Proteins placed by automatic annotation (unreviewed entries).

Member: ribonucleoside-diphosphate reductase (EC 1.17.4.1). Genes: EPR50_G00136520 (A0A484CSC8), EPR50_G00025390 (A0A484DHB9)
  a 2'-deoxyribonucleoside 5'-diphosphate + [thioredoxin]-disulfide + H2O = a ribonucleoside 5'-diphosphate + [thioredoxin]-dithiol [RHEA:23252]
